queuosine biosynthesis II (queuine salvage)

Organism: Spirodela polyrhiza
Source: SpirodelaCyc enzyme list, placed on PMN pathways by enzyme name (computationally predicted pathway/genome database)

Identifier: PWY-8105
Pathway class: Queuosine Biosynthesis and Salvage
Evidence in the reference record: computational

Steps:
1. queuine + a guanine34 in tRNA => a queuosine34 in tRNA + guanine (EC 2.4.2.64; QUEUOSINE-TRNA-RIBOSYLTRANSFERASE-RXN)
   enzyme: tRNA-guanine(34) transglycosylase, encoded by SPIPO20G0022200, SPIPO9G0050300

Genes (2): SPIPO20G0022200, SPIPO9G0050300
